EMBL GEMs Providencia heimbachae P12672: Glycine, serine, alanine, and threonine metabolism
Organism: Providencia heimbachae P12672
3 reactions and 3 genes.
The model file names no subsystems; reactions are grouped by the subsystem or pathway that their identifiers have in BiGG, VMH, KEGG or MetaCyc, so a group may be only a fragment of its pathway.

- L-2-Amino-3-oxobutanoate + Coenzyme A → Acetyl-CoA + Glycine in the cytosol. Glycine C acetyltransferase  irreversible (EC 2.3.1.37), encoded by WP_068438091.1.
- L-Allo-threonine → Acetaldehyde + Glycine in the cytosol. L-allo-Threonine Aldolase (EC 4.1.2.5), encoded by WP_068445265.1.
- L-Threonine → Acetaldehyde + Glycine in the cytosol. Threonine aldolase (EC 4.1.2.5), encoded by WP_068443878.1 or WP_068445265.1.